L-citrulline degradation

Organism: Capsella grandiflora
Source: CgrandifloraCyc enzyme list, placed on PMN pathways by enzyme name (computationally predicted pathway/genome database)

Reactions in order:
1. H+ + L-citrulline + phosphate <=> L-ornithine + carbamoyl phosphate (EC 2.1.3.3; ORNCARBAMTRANSFER-RXN)
   enzyme: ornithine carbamoyltransferase, encoded by Cagra.0799s0004
2. carbamoyl phosphate + ADP <=> carbamate + ATP (EC 2.7.2; RXN-14196)
   enzyme: carbamate kinase, encoded by Cagra.11216s0004, Cagra.5647s0022
3. carbamate + 2 H+ => CO2 + ammonium (EC 4.2.1.104; RXN0-5222; spontaneous)

Genes (3): Cagra.0799s0004, Cagra.11216s0004, Cagra.5647s0022

Identifier: CITRULLINE-DEG-PWY
Pathway class: Other Amino Acid Degradation
Evidence in the reference record: computational

Summary (from the reference record of this pathway):
General background: The citrulline degradation pathway is widely distributed among prokaryotic organisms but occurs also in eukaryotic organisms, often associated with the degradation of arginine into citrulline (e.g. arginine degradation VI (arginase 2 pathway)). About the pathway: The enzymes of this pathway, as well as arginine deiminase, have also been found in Arabidopsis thaliana, and it was shown that Arabidopsis chloroplasts can metabolize arginine and citrulline all the way to CO2. However, since Arabidopsis rarely encounters exogenous citrulline, it is thought that in this organism the pathway may serve as a means for extracting nitrogen from endogenous sources [PMID 8278506]. Organisms that employ this pathway use the enzyme ornithine carbamoyltransferase to convert L-citrulline to L-ornithine and carbamoyl-phosphate. The latter is then broken into ammonia and CO2 in an ATP-forming reaction, catalyzed by the enzyme carbamate kinase. The ornithine carbamoyltransferase (OTC) has been identified from a T-DNA-tagged mutant of Arabidopsis and has been shown to be encoded by a gene that overlaps with another, unrelated gene (AUL1), one of the rare cases of gene convergence observed in Arabidopsis [PMID 10561504]. Ornithine carbamoyltransferase has also been cloned from other plant sources such as Pisum sativum [PMID 8914525] and Canavalia lineata [PMID 10987149] [PMID 11575720].
